A KEGG organism pathway
Organism: Cryptococcus deuterogattii (Eukaryotes > Fungi > Basidiomycetes > Tremellomycetes)
Derived from the reference map by orthology, which does not show that the pathway is active here.

Reactions:
* D-erythro-3-Methylmalate <=> 2-Oxobutanoate. 2-Oxobutanoate + CO2 + NADH + H+ <=> D-erythro-3-Methylmalate + NAD+ (R00994, EC 1.1.1.85). Catalysed by 3-isopropylmalate dehydrogenase: CNBG_1460.
* Pyruvate => (S)-2-Acetolactate. (S)-2-Acetolactate + CO2 <=> 2 Pyruvate (R00226, EC 2.2.1.6). Catalysed by acetolactate synthase I/II/III large subunit: CNBG_0302; acetolactate synthase I/III small subunit: CNBG_5039.

Name of this pathway: C5-Branched dibasic acid metabolism - Cryptococcus deuterogattii
KEGG pathway cdeu00660
Class: Metabolism > Carbohydrate metabolism
